Glycolysis in Streptomyces botrytidirepellens

Class: Carbohydrate degradation. Proteins placed by automatic annotation (unreviewed entries).

Sub-pathway: D-glyceraldehyde 3-phosphate and glycerone phosphate from D-glucose
Step 2 of 4: glucose-6-phosphate isomerase (EC 5.3.1.9). Genes: pgi (EEJ42_32690, A0A3M8V2R7)
  alpha-D-glucose 6-phosphate = beta-D-fructose 6-phosphate [RHEA:11816]
Step 3 of 4: diphosphate--fructose-6-phosphate 1-phosphotransferase (EC 2.7.1.90). Genes: pfp (EEJ42_38215, A0A3M8TMD6), pfp (EEJ42_29240, A0A3M8VJG1)
  beta-D-fructose 6-phosphate + diphosphate = beta-D-fructose 1,6-bisphosphate + phosphate + H(+) [RHEA:13613]
Step 3 of 4: 6-phosphofructokinase (EC 2.7.1.11). Genes: pfkA (EEJ42_17705, A0A3M8W2B8), pfkA (EEJ42_13180, A0A3M8WFF4)
  beta-D-fructose 6-phosphate + ATP = beta-D-fructose 1,6-bisphosphate + ADP + H(+) [RHEA:16109]
Step 4 of 4: fructose-bisphosphate aldolase (EC 4.1.2.13). Genes: EEJ42_20985 (A0A3M8W1C0)
  beta-D-fructose 1,6-bisphosphate = D-glyceraldehyde 3-phosphate + dihydroxyacetone phosphate [RHEA:14729]

Sub-pathway: D-glyceraldehyde 3-phosphate from glycerone phosphate
Step 1 of 1: triose-phosphate isomerase (EC 5.3.1.1). Genes: tpiA (EEJ42_45540, A0A3M8SLV8)
  D-glyceraldehyde 3-phosphate = dihydroxyacetone phosphate [RHEA:18585]

Sub-pathway: pyruvate from D-glyceraldehyde 3-phosphate
Step 2 of 5: phosphoglycerate kinase (EC 2.7.2.3). Genes: pgk (EEJ42_45535, A0A3M8STW0)
  (2R)-3-phosphoglycerate + ATP = (2R)-3-phospho-glyceroyl phosphate + ADP [RHEA:14801]
Step 3 of 5: phosphoglycerate mutase (2,3-diphosphoglycerate-dependent) (EC 5.4.2.11); phosphoglycerate mutase (2,3-diphosphoglycerate-independent) (EC 5.4.2.12). Genes: gpmA (EEJ42_30540, A0A3M8VG57)
  (2R)-2-phosphoglycerate = (2R)-3-phosphoglycerate [RHEA:15901]
Step 4 of 5: phosphopyruvate hydratase (EC 4.2.1.11). Genes: eno (EEJ42_45320, A0A3M8SSR0)
  (2R)-2-phosphoglycerate = phosphoenolpyruvate + H2O [RHEA:10164]
Step 5 of 5: pyruvate kinase (EC 2.7.1.40). Genes: pyk (EEJ42_47775, A0A3M8SFH0), pyk (EEJ42_13165, A0A3M8WBI9)
  pyruvate + ATP = phosphoenolpyruvate + ADP + H(+) [RHEA:18157]
